Secondary metabolism > phenolics > flavonoid biosynthesis > dihydroflavonols > flavonoid 3'-hydroxylase
Oropetium thomaeum, MapMan bin assignment (PLAZA 5.0)

Identifier: 9.2.2.5.1
Parent bin: Secondary metabolism > phenolics > flavonoid biosynthesis > dihydroflavonols

Genes assigned to this bin (2):
- Ot_Chr1_gn30830
- Ot_Chr1_gn30833
